EMBL GEMs Jiangella gansuensis DSM 44835: Membrane Metabolism
Organism: Jiangella gansuensis DSM 44835
9 reactions and 1 gene.
The model file names no subsystems; reactions are grouped by the subsystem or pathway that their identifiers have in BiGG, VMH, KEGG or MetaCyc, so a group may be only a fragment of its pathway.

1. FASm220
   3 H+ + (S)-Methylmalonyl-CoA + 2 NADPH + Arachidic acid → CO2 + CoA + H2O + 2 NADP+ + Methyl behenic acid  (cytosol)
   Genes: WP_035812603.1

2. FASm240
   3 H+ + (S)-Methylmalonyl-CoA + 2 NADPH + Methyl behenic acid → CO2 + CoA + H2O + 2 NADP+ + Dimethyl lignoceric acid  (cytosol)
   Genes: WP_035812603.1

3. FASm260
   3 H+ + (S)-Methylmalonyl-CoA + 2 NADPH + Dimethyl lignoceric acid → CO2 + CoA + H2O + 2 NADP+ + Tri-methyl hexacosanoate  (cytosol)
   Genes: WP_035812603.1

4. FASm280
   3 H+ + (S)-Methylmalonyl-CoA + 2 NADPH + Tri-methyl hexacosanoate → CO2 + CoA + H2O + 2 NADP+ + Tetra-methyl octacosanoate  (cytosol)
   Genes: WP_035812603.1

5. PDIMAS
   2 H+ + 2 Tetra-methyl octacosanoate + Phthiocerol A → 2 H2O + Phthiocerol dimycocerosate A (Mtb)  (cytosol)

6. PREPTHS
   14 H+ + 2 Malonyl-CoA + 2 (S)-Methylmalonyl-CoA + 10 NADPH + Eicosanoyl-ACP (n-C20:0) → 2 CO2 + 4 CoA + 5 H2O + 10 NADP+ + Phthiocerol precursor bound ACP  (cytosol)

7. PREPHACPH
   H2O + Phthiocerol precursor bound ACP → Acyl carrier protein + H+ + Phthiocerol precursor  (cytosol)

8. PHTHDLS
   H+ + Phthiocerol precursor → CO2 + Phthiodolone  (cytosol)

9. PHTHS
   S-Adenosyl-L-methionine + NADPH + Phthiodolone → S-Adenosyl-L-homocysteine + NADP+ + Phthiocerol A  (cytosol)